One subsystem of EMBL GEMs Sphingobium czechense LL01, a genome-scale metabolic model of Sphingobium czechense LL01: 3 reactions and 2 genes.
The model file names no subsystems; reactions are grouped by the subsystem or pathway that their identifiers have in BiGG, VMH, KEGG or MetaCyc, so a group may be only a fragment of its pathway.

- H+ [periplasm] + 3 Hydroxyphenylacetic acid [periplasm] => H+ [cytosol] + 3 Hydroxyphenylacetic acid [cytosol]. HPA permease, encoded by WP_066603599.1.
- H+ + NADH + O2 + 3 Hydroxyphenylacetic acid => H2O + NAD+ + 3-4-Dihydroxyphenylacetate in the cytosol. HPA monooxygenase (EC 1.14.14.9), no gene assigned.
- Phenylacetic acid [extracellular space] <=> Phenylacetic acid [periplasm]. Phenylacetic acid transport via outer membrane porin, encoded by WP_066609113.1.

Subsystem: Aromatic Acid Breakdown